Degradation of flavonoids - Intestinibacillus sp. NTUH-41-i26
KEGG pathway int00946
Organism: Intestinibacillus sp. NTUH-41-i26 (Prokaryotes > Bacteria > Clostridia > Intestinibacillus)
The steps and any description are KEGG's general ones. This genome's genes are matched to them by orthology.
Class: Metabolism > Biosynthesis of other secondary metabolites

[Reactions]
* Eriodictyol => 3-Hydroxyphloretin. Eriodictyol + NADH + H+ <=> 3-Hydroxyphloretin + NAD+ (R13072). Catalysed by flavanone/flavanol-cleaving reductase: RX717_03455, RX717_01940.
* Naringenin => Phloretin. Naringenin + NADH + H+ <=> Phloretin + NAD+ (R13073). Catalysed by flavanone/flavanol-cleaving reductase: RX717_03455, RX717_01940.
